L-proline degradation into L-glutamate in Streptomonospora litoralis

Class: Amino-acid degradation. Proteins placed by automatic annotation (unreviewed entries).

Sub-pathway: L-glutamate from L-proline
Step 1 of 2: proline dehydrogenase (EC 1.5.5.2). Genes: fadM1 (EKD16_20165, A0A4P6Q501), fadM2 (EKD16_21505, A0A4P6Q5P5)
  L-proline + a quinone = (S)-1-pyrroline-5-carboxylate + a quinol + H(+) [RHEA:23784]
Step 2 of 2: L-glutamate gamma-semialdehyde dehydrogenase (EC 1.2.1.88). Genes: rocA1 (EKD16_04805, A0A4P6PX51), rocA2 (EKD16_20170, A0A4P6Q9M9)
  L-glutamate 5-semialdehyde + NAD(+) + H2O = L-glutamate + NADH + 2 H(+) [RHEA:30235]
